One subsystem of EMBL GEMs Saccharibacillus kuerlensis DSM 22868, a genome-scale metabolic model of Saccharibacillus kuerlensis DSM 22868: 5 reactions and 4 genes.
The model file names no subsystems; reactions are grouped by the subsystem or pathway that their identifiers have in BiGG, VMH, KEGG or MetaCyc, so a group may be only a fragment of its pathway.

- AMP + Inorganic triphosphate <-> ADP + Diphosphate in the cytosol. Adenylate kinase (Inorganic triphosphate) (EC 2.7.4.3), encoded by WP_018978348.1.
- ATP + Ammonium + UTP -> ADP + CTP + 2 H+ + Phosphate in the cytosol. CTP synthase  NH3 (EC 6.3.4.2), encoded by WP_018978862.1.
- H+ + H2O + 5-Methylcytosine <-> Ammonium + Thymine in the cytosol. 5-Methylcytosine aminohydrolase (EC 3.5.4.1), encoded by WP_083923763.1.
- NADP+ -> NMN + 3',5'-cyclic adenosine monophosphate-2'-phosphate in the cytosol. Nicotinamide adenine dinucleotide phosphate cyclase, encoded by WP_018976175.1.
- H2O + 3',5'-cyclic adenosine monophosphate-2'-phosphate -> CAMP + H+ + Phosphate in the cytosol. 3',5'-cyclic adenylate-2'-phosphate 2'-phosphatase, no gene assigned.

Genes: WP_018978348.1, WP_018978862.1, WP_083923763.1, WP_018976175.1

Subsystem: Nucleotide Metabolism